Pathway: Glycolysis / Gluconeogenesis - Chlorocebus sabaeus (green monkey)
KEGG pathway csab00010
Organism: Chlorocebus sabaeus (green monkey) (Eukaryotes > Animals > Mammals > Primates)
Genes are placed on KEGG's reference pathway by orthology. The organism may not use every step.
Class: Metabolism > Carbohydrate metabolism

Glycolysis is the process of converting glucose into pyruvate and generating small amounts of ATP (energy) and NADH (reducing power). It is a central pathway that produces important precursor metabolites: six-carbon compounds of glucose-6P and fructose-6P and three-carbon compounds of glycerone-P, glyceraldehyde-3P, glycerate-3P, phosphoenolpyruvate, and pyruvate. Acetyl-CoA, another important precursor metabolite, is produced by oxidative decarboxylation of pyruvate. When the enzyme genes of this pathway are examined in completely sequenced genomes, the reaction steps of three-carbon compounds from glycerone-P to pyruvate form a conserved core module, which is found in almost all organisms and which sometimes contains operon structures in bacterial genomes. Gluconeogenesis is a synthesis pathway of glucose from noncarbohydrate precursors. It is essentially a reversal of glycolysis with minor variations of alternative paths.

## Reactions
- alpha-D-Glucose => alpha-D-Glucose 6-phosphate. ATP + alpha-D-Glucose <=> ADP + alpha-D-Glucose 6-phosphate (R01786, EC 2.7.1.1, 2.7.1.2). Catalysed by hexokinase: HK1 (103216074), HKDC1 (103216076), HK3 (103245036), HK2 (103220012); glucokinase: GCK (103226145).
- alpha-D-Glucose 6-phosphate <=> D-Fructose 6-phosphate (R13199, EC 5.3.1.9). Catalysed by glucose-6-phosphate isomerase: GPI (103234470).
- D-Fructose 6-phosphate => D-Fructose 1,6-bisphosphate. ATP + D-Fructose 6-phosphate <=> ADP + D-Fructose 1,6-bisphosphate (R00756, EC 2.7.1.11). Catalysed by 6-phosphofructokinase 1: PFKP (103237780), PFKL (103219799), PFKM (103238217).
- D-Fructose 1,6-bisphosphate <=> Glycerone phosphate + D-Glyceraldehyde 3-phosphate (R01068, EC 4.1.2.13). Catalysed by fructose-bisphosphate aldolase, class I: ALDOA (103230584), ALDOC (103242625).
- D-Fructose 1,6-bisphosphate => D-Fructose 6-phosphate. D-Fructose 1,6-bisphosphate + H2O <=> D-Fructose 6-phosphate + Orthophosphate (R00762, EC 3.1.3.11). Catalysed by fructose-1,6-bisphosphatase I: FBP1 (103219839), FBP2 (103219840).
- beta-D-Glucose => beta-D-Glucose 6-phosphate. ATP + beta-D-Glucose <=> ADP + beta-D-Glucose 6-phosphate (R01600, EC 2.7.1.1, 2.7.1.2). Catalysed by hexokinase: HK1, HKDC1, HK3, HK2; glucokinase: GCK.
- alpha-D-Glucose 6-phosphate <=> beta-D-Glucose 6-phosphate (R02739, EC 5.3.1.9). Catalysed by glucose-6-phosphate isomerase: GPI.
- alpha-D-Glucose 6-phosphate <=> beta-D-Fructose 6-phosphate (R02740, EC 5.3.1.9). Catalysed by glucose-6-phosphate isomerase: GPI.

## Compounds on the reference map, across all species
Pyruvate; Acetyl-CoA; D-Glucose; Acetate; Oxaloacetate; Thiamin diphosphate; Phosphoenolpyruvate; Acetaldehyde; D-Fructose 6-phosphate; D-Glucose 1-phosphate; Glycerone phosphate; D-Glyceraldehyde 3-phosphate; (S)-Lactate; 3-Phospho-D-glycerate; beta-D-Glucose; 3-Phospho-D-glyceroyl phosphate; alpha-D-Glucose; D-Fructose 1,6-bisphosphate; Ethanol; 2-Phospho-D-glycerate; alpha-D-Glucose 6-phosphate; 2,3-Bisphospho-D-glycerate; beta-D-Glucose 6-phosphate; Salicin; 2-(alpha-Hydroxyethyl)thiamine diphosphate; Arbutin; Arbutin 6-phosphate; Salicin 6-phosphate; Enzyme N6-(lipoyl)lysine; Enzyme N6-(dihydrolipoyl)lysine; [Dihydrolipoyllysine-residue acetyltransferase] S-acetyldihydrolipoyllysine

## Modules complete in this genome
- Glycolysis, core module involving three-carbon compounds (M00002)
- Gluconeogenesis, oxaloacetate => fructose-6P (M00003)
- Glycolysis (Embden-Meyerhof pathway), glucose => pyruvate (M00001)
- Pyruvate oxidation, pyruvate => acetyl-CoA (M00307)

## Related pathways
- Citrate cycle (TCA cycle); Pentose phosphate pathway; Starch and sucrose metabolism; Pyruvate metabolism; Propanoate metabolism
